Organism: Photobacterium damselae subsp. damselae CIP 102761. Proteins placed by automatic annotation (unreviewed entries).

Member: acyl phosphate:glycerol-3-phosphate acyltransferase (EC 2.3.1.275). Genes: plsY (VDA_002950, D0Z087)
  an acyl phosphate + sn-glycerol 3-phosphate = a 1-acyl-sn-glycero-3-phosphate + phosphate [RHEA:34075]
Member: phosphate acyltransferase (EC 2.3.1.274). Genes: plsX (VDA_001683, D0YXH6)
  a fatty acyl-[ACP] + phosphate = an acyl phosphate + holo-[ACP] [RHEA:42292]

Pathway: phospholipid metabolism (lipid metabolism) in Photobacterium damselae subsp. damselae CIP 102761.
